Fatty Acid Degradation in Rhodococcus triatomae BKS 15 14
Subsystem of EMBL GEMs Rhodococcus triatomae BKS 15 14, a genome-scale metabolic model of Rhodococcus triatomae BKS 15 14. It holds 3 reactions and 10 genes.
The model file names no subsystems; reactions are grouped by the subsystem or pathway that their identifiers have in BiGG, VMH, KEGG or MetaCyc, so a group may be only a fragment of its pathway.

1. Acyl-CoA dehydrogenase (butanoyl-CoA) (ACOAD1), EC 1.3.99.2
   Crotonoyl-CoA + H+ + NADH => Butanoyl-CoA + NAD+  (cytosol)
   Genes: WP_007528398.1 or WP_007531823.1 or WP_007531961.1 or WP_007532849.1 or WP_007538020.1

2. Acyl-CoA dehydrogenase (hexanoyl-CoA) (ACOAD2), EC 1.3.1.44
   H+ + Trans-Hex-2-enoyl-CoA + NADH => Hexanoyl-CoA (n-C6:0CoA) + NAD+  (cytosol)
   Genes: WP_007528398.1 or WP_007531961.1 or WP_007538020.1

3. Fatty acid  CoA ligase  tetradecanoate (FACOAL140)
   ATP + CoA + Tetradecanoate (n-C14:0) => AMP + Diphosphate + Tetradecanoyl-CoA (n-C14:0CoA)  (cytosol)
   Genes: WP_007533559.1 or WP_007533562.1 or WP_007534925.1 or WP_007535726.1 or WP_081607500.1

Genes: WP_007528398.1, WP_007531823.1, WP_007531961.1, WP_007532849.1, WP_007538020.1, WP_007533559.1, WP_007533562.1, WP_007534925.1, WP_007535726.1, WP_081607500.1